One subsystem of AGORA2 Paeniclostridium sordellii MGYG HGUT 00157, a genome-scale metabolic model of Paeniclostridium sordellii MGYG HGUT 00157, version 2.01: 37 reactions and 22 genes.
Reactions are grouped by the subsystem they have in other AGORA2 strains.

- N-Acetyl-beta-D-mannosaminyl-1,4-N-acetyl-D- glucosaminyldiphosphoundecaprenol + 45 CDPglycerol ⇌ 45 CMP + 45 H+ + Prenol-45n teichoic acid in the cytoplasm. CDP-glycerol polyglycerophosphate glycerophosphotransferase, no gene assigned.
- 45 D-alanine + 45 ATP + Prenol-45n teichoic acid → 45 AMP + 45 H2O + 45 Diphosphate + Prenol-45n teichoic acid-alanine substituted in the cytoplasm. D-alanine-polyphosphoribitol ligase, encoded by Paeniclostridium_sordellii_MGYG_HGUT_00157__.RAST.CDS.1070 and Paeniclostridium_sordellii_MGYG_HGUT_00157__.RAST.CDS.1071 and Paeniclostridium_sordellii_MGYG_HGUT_00157__.RAST.CDS.1073 and Paeniclostridium_sordellii_MGYG_HGUT_00157__.RAST.CDS.1069.
- Peptidoglycan polymer (n-1 subunits) + Prenol-45n teichoic acid-alanine substituted ⇌ glycerol teichoic acid (n=45), linked, D-ala substituted + Undecaprenyl phosphate in the cytoplasm. Teichoic acid D-alanine substituted export, no gene assigned.
- UDP-N-acetyl-alpha-D-glucosamine(2-) + Undecaprenyl phosphate → UMP + Undecaprenyl diphospho N-acetyl-glucosamine in the cytoplasm. UDP-N-acetylglucosamine:undecaprenylphosphate N-acetylglucosamine -1-phosphate transferase (EC 2.7.8.33), no gene assigned.
- H2O + 30 UDP-N-acetyl-D-galactosamine(2-) + 30 UDPglucose ⇌ minor teichoic acid (acetylgalactosamine glucose phosphate, n=30) + 30 UDP + 30 UMP in the cytoplasm. Minor teichoic acid synthesis (n=30), no gene assigned.
- 45 UDP-N-acetyl-D-galactosamine(2-) + 45 UDP-D-glucuronate ⇌ 45 H+ + teichuronic acid (GlcA + GalNac, 45 repeating unit) + 45 UDP + 45 UMP in the cytoplasm. teichuronic acid n=45 unlinked GalNAc-GlcA repeated, encoded by Paeniclostridium_sordellii_MGYG_HGUT_00157__.RAST.CDS.1863 and unknown genes.
- UDP-N-acetylmuramoyl-L-alanyl-gamma-D-glutamyl-L-lysyl-D-alanyl-D-alanine + Undecaprenyl phosphate → Undecaprenyl-diphospho-N-acetylmuramoyl-L-alanyl-gamma-D-glutamyl-L-lysyl-D-alanyl-D-alanine + UMP in the cytoplasm. phospho-N-acetylmuramoyl-pentapeptide-transferase (gamma-glutamate) (EC 2.7.8.13), encoded by Paeniclostridium_sordellii_MGYG_HGUT_00157__.RAST.CDS.124.
- Undecaprenyl-diphospho-N-acetylmuramoyl-L-alanyl-gamma-D-glutamyl-L-lysyl-D-alanyl-D-alanine + UDP-N-acetyl-alpha-D-glucosamine(2-) → H+ + Undecaprenyl-diphospho-N-acetylmuramoyl-(N-acetylglucosamine)-L-alanyl-gamma-D-glutamyl-L-lysyl-D-alanyl-D-alanine + UDP in the cytoplasm. UDP-N-acetylglucosamine-N-acetylmuramyl-(pentapeptide)pyrophosphoryl-undecaprenol N-acetylglucosamine transferase (EC 2.4.1.227), encoded by Paeniclostridium_sordellii_MGYG_HGUT_00157__.RAST.CDS.121.
- Undecaprenyl phosphate + UDP-N-acetylmuramoyl-L-alanyl-D-glutamyl-meso-2,6-diaminopimeloyl-D-alanyl-D-alanine → Undecaprenyl-diphospho-N-acetylmuramoyl-L-alanyl-D-glutamyl-meso-2,6-diaminopimeloyl-D-alanyl-D-alanine + UMP in the cytoplasm. phospho-N-acetylmuramoyl-pentapeptide-transferase (meso-2,6-diaminopimelate) (EC 2.7.8.13), encoded by Paeniclostridium_sordellii_MGYG_HGUT_00157__.RAST.CDS.124.
- UDP-N-acetyl-alpha-D-glucosamine(2-) + Undecaprenyl-diphospho-N-acetylmuramoyl-L-alanyl-D-glutamyl-meso-2,6-diaminopimeloyl-D-alanyl-D-alanine → H+ + Undecaprenyl-diphospho-N-acetylmuramoyl-(N-acetylglucosamine)-L-ala-D-glu-meso-2,6-diaminopimeloyl-D-ala-D-ala + UDP in the cytoplasm. UDP-N-acetylglucosamine-N-acetylmuramyl-(pentapeptide)pyrophosphoryl-undecaprenol N-acetylglucosamine transferase (EC 2.4.1.227), encoded by Paeniclostridium_sordellii_MGYG_HGUT_00157__.RAST.CDS.121.
- Peptidoglycan polymer (n-1 subunits) + H+ + Undecaprenyl-diphospho-N-acetylmuramoyl-(N-acetylglucosamine)-L-ala-D-glu-meso-2,6-diaminopimeloyl-D-ala-D-ala → Peptidoglycan polymer (n subunits) + CO2 + Undecaprenyl diphosphate in the cytoplasm. Peptidoglycan subunit synthesis, encoded by Paeniclostridium_sordellii_MGYG_HGUT_00157__.RAST.CDS.2985 or Paeniclostridium_sordellii_MGYG_HGUT_00157__.RAST.CDS.573 or Paeniclostridium_sordellii_MGYG_HGUT_00157__.RAST.CDS.2403.
- H2O + Undecaprenyl diphosphate → H+ + phosphate + Undecaprenyl phosphate in the cytoplasm. undecaprenyl-diphosphatase (EC 3.6.1.27), encoded by Paeniclostridium_sordellii_MGYG_HGUT_00157__.RAST.CDS.332.
- Peptidoglycan polymer (n-1 subunits) + Prenol-45n teichoic acid-glucose substituted ⇌ glycerol teichoic acid (n=45), linked, glucose substituted + Undecaprenyl phosphate in the cytoplasm. Teichoic acid glucose substituted export, no gene assigned.
- Peptidoglycan polymer (n-1 subunits) + Prenol-45n teichoic acid ⇌ glycerol teichoic acid (n=45), linked, unsubstituted + Undecaprenyl phosphate in the cytoplasm. Teichoic acid unsubstituted export, no gene assigned.
- Prenol-45n teichoic acid + 45 UDPglucose ⇌ 45 H+ + Prenol-45n teichoic acid-glucose substituted + 45 UDP in the cytoplasm. Polyglycerol-phosphate alpha-glucosyltransferase, no gene assigned.
- Acetyl-CoA + D-Glucosamine 1-phosphate → N-Acetyl-D-glucosamine 1-phosphate + CoA + H+ in the cytoplasm. glucosamine-1-phosphate N-acetyltransferase (EC 2.3.1.157), encoded by Paeniclostridium_sordellii_MGYG_HGUT_00157__.RAST.CDS.1015 and Paeniclostridium_sordellii_MGYG_HGUT_00157__.RAST.CDS.1015.
- 3-hydroxyadipyl-CoA + NAD+ → 2 H+ + NADH + 3-Oxoadipyl-CoA in the cytoplasm. 3-hydroxybutyryl-CoA dehydrogenase (EC 1.1.1.157), no gene assigned.
- Glycerol 3-phosphate + fa6coa,Iso-C16:0 CoA Isohexadecanoyl-CoA ⇌ 1-hexadecanoyl-sn-glycerol 3-phosphate + CoA in the cytoplasm. Hexadecanoyl(palmitoyl)-glycerol-3-phosphate O-acyltransferase, encoded by Paeniclostridium_sordellii_MGYG_HGUT_00157__.RAST.CDS.47 and Paeniclostridium_sordellii_MGYG_HGUT_00157__.RAST.CDS.100.
- D-Glucosamine 1-phosphate ⇌ D-Glucosamine 6-phosphate in the cytoplasm. phosphoglucosamine mutase (EC 5.4.2.10), encoded by Paeniclostridium_sordellii_MGYG_HGUT_00157__.RAST.CDS.794.
- Glycerol 3-phosphate + Stearoyl-CoA (n-C18:0CoA) → 1-octadecanoyl-sn-glycerol 3-phosphate + CoA in the cytoplasm. Stearoyl-glycerol-3-phosphate O-acyltransferase, encoded by Paeniclostridium_sordellii_MGYG_HGUT_00157__.RAST.CDS.47 and Paeniclostridium_sordellii_MGYG_HGUT_00157__.RAST.CDS.100.
- Glycerol 3-phosphate + Tetradecanoyl-CoA (n-C14:0CoA) ⇌ 1-tetradecanoyl-sn-glycerol 3-phosphate + CoA in the cytoplasm. Tetradecanoyl-CoA(myristoyl)-glycerol-3-phosphate O-acyltransferase, encoded by Paeniclostridium_sordellii_MGYG_HGUT_00157__.RAST.CDS.47 and Paeniclostridium_sordellii_MGYG_HGUT_00157__.RAST.CDS.100.
- 24 D-alanine + 24 ATP + Myristoyllipoteichoic acid (n=24), linked, unsubstituted → 24 AMP + 24 H2O + Myristoyllipoteichoic acid (n=24), linked, D-alanine substituted + 24 Diphosphate in the cytoplasm. Myristoyl-lipoteichoic acid synthesis n=24 unlinked D-alanine substituted, encoded by Paeniclostridium_sordellii_MGYG_HGUT_00157__.RAST.CDS.1073.
- 24 D-alanine + 24 ATP + Palmitoyllipoteichoic acid (n=24), linked, unsubstituted → 24 AMP + 24 H2O + Palmitoyllipoteichoic acid (n=24), linked, D-alanine substituted + 24 Diphosphate in the cytoplasm. Palmitoyl-lipoteichoic acid synthesis n=24 unlinked D-alanine substituted, encoded by Paeniclostridium_sordellii_MGYG_HGUT_00157__.RAST.CDS.1073.
- 24 D-alanine + 24 ATP + Stearoyllipoteichoic acid (n=24), linked, unsubstituted → 24 AMP + 24 H2O + 24 Diphosphate + Stearoyllipoteichoic acid (n=24), linked, D-alanine substituted in the cytoplasm. Stearoyl-lipoteichoic acid synthesis n=24 unlinked D-alanine substituted, encoded by Paeniclostridium_sordellii_MGYG_HGUT_00157__.RAST.CDS.1073.
- Anteisopentadecanoyllipoteichoic acid (n=24), linked, unsubstituted + 24 D-alanine + 24 ATP → Anteisopentadecanoyllipoteichoic acid (n=24), linked, D-alanine substituted + 24 AMP + 24 H2O + 24 Diphosphate in the cytoplasm. Anteisopentadecanoyl-lipoteichoic acid synthesis n=24 unlinked D-alanine substituted, encoded by Paeniclostridium_sordellii_MGYG_HGUT_00157__.RAST.CDS.1073.
- Anteisoheptadecanoyllipoteichoic acid (n=24), linked, unsubstituted + 24 D-alanine + 24 ATP → Anteisoheptadecanoyllipoteichoic acid (n=24), linked, D-alanine substituted + 24 AMP + 24 H2O + 24 Diphosphate in the cytoplasm. Anteisoheptadecanoyl-lipoteichoic acid synthesis n=24 unlinked D-alanine substituted, encoded by Paeniclostridium_sordellii_MGYG_HGUT_00157__.RAST.CDS.1073.
- 24 D-alanine + 24 ATP + Isotetradecanoyllipoteichoic acid (n=24), linked, unsubstituted → 24 AMP + 24 H2O + Isotetradecanoyllipoteichoic acid (n=24), linked, D-alanine substituted + 24 Diphosphate in the cytoplasm. Isotetradecanoyl-lipoteichoic acid synthesis n=24 unlinked D-alanine substituted, encoded by Paeniclostridium_sordellii_MGYG_HGUT_00157__.RAST.CDS.1073.
- 24 D-alanine + 24 ATP + Isopentadecanoyllipoteichoic acid (n=24), linked, unsubstituted → 24 AMP + 24 H2O + Isopentadecanoyllipoteichoic acid (n=24), linked, D-alanine substituted + 24 Diphosphate in the cytoplasm. Isopentadecanoyl-lipoteichoic acid synthesis n=24 unlinked D-alanine substituted, encoded by Paeniclostridium_sordellii_MGYG_HGUT_00157__.RAST.CDS.1073.
- 24 D-alanine + 24 ATP + Isohexadecanoyllipoteichoic acid (n=24), linked, unsubstituted → 24 AMP + 24 H2O + Isohexadecanoyllipoteichoic acid (n=24), linked, D-alanine substituted + 24 Diphosphate in the cytoplasm. Isohexadecanoyl-lipoteichoic acid synthesis n=24 unlinked D-alanine substituted, encoded by Paeniclostridium_sordellii_MGYG_HGUT_00157__.RAST.CDS.1073.
- 24 D-alanine + 24 ATP + Isoheptadecanoyllipoteichoic acid (n=24), linked, unsubstituted → 24 AMP + 24 H2O + Isoheptadecanoyllipoteichoic acid (n=24), linked, D-alanine substituted + 24 Diphosphate in the cytoplasm. Isoheptadecanoyl-lipoteichoic acid synthesis n=24 unlinked D-alanine substituted, encoded by Paeniclostridium_sordellii_MGYG_HGUT_00157__.RAST.CDS.1073.
- H+ + NADPH + UDP-N-acetyl-3-O-(1-carboxyvinyl)-D-glucosamine → NADP+ + UDP-N-acetylmuramate in the cytoplasm. UDP-N-acetylenolpyruvoylglucosamine reductase (EC 1.1.1.158), encoded by Paeniclostridium_sordellii_MGYG_HGUT_00157__.RAST.CDS.430.
- L-alanine + ATP + UDP-N-acetylmuramate → ADP + H+ + phosphate + UDP-N-acetylmuramoyl-L-alanine in the cytoplasm. UDP-N-acetylmuramoyl-L-alanine synthetase (EC 6.3.2.8), encoded by Paeniclostridium_sordellii_MGYG_HGUT_00157__.RAST.CDS.1018.
- ATP + D-Glutamate + UDP-N-acetylmuramoyl-L-alanine → ADP + H+ + phosphate + UDP-N-acetylmuramoyl-L-alanyl-D-glutamate in the cytoplasm. UDP-N-acetylmuramoyl-L-alanyl-D-glutamate synthetase (EC 6.3.2.9), encoded by Paeniclostridium_sordellii_MGYG_HGUT_00157__.RAST.CDS.123.
- meso-2,6-Diaminoheptanedioate + ATP + UDP-N-acetylmuramoyl-L-alanyl-D-glutamate → ADP + H+ + phosphate + UDP-N-acetylmuramoyl-L-alanyl-D-gamma-glutamyl-meso-2,6-diaminopimelate in the cytoplasm. UDP-N-acetylmuramoyl-L-alanyl-D-glutamyl-meso-2,6-diaminopimelate synthetase (EC 6.3.2.13), encoded by Paeniclostridium_sordellii_MGYG_HGUT_00157__.RAST.CDS.135.
- D-Alanyl-D-alanine + ATP + UDP-N-acetylmuramoyl-L-alanyl-D-gamma-glutamyl-meso-2,6-diaminopimelate → ADP + H+ + phosphate + UDP-N-acetylmuramoyl-L-alanyl-D-glutamyl-meso-2,6-diaminopimeloyl-D-alanyl-D-alanine in the cytoplasm. UDP-N-acetylmuramoyl-L-alanyl-D-glutamyl-meso-2,6-diaminopimeloyl-D-alanyl-D-alanine synthetase (EC 6.3.2.15), no gene assigned.
- Farnesyl diphosphate + 8 Isopentenyl diphosphate → 8 Diphosphate + Undecaprenyl diphosphate in the cytoplasm. Undecaprenyl diphosphate synthase (EC 2.5.1.31), encoded by Paeniclostridium_sordellii_MGYG_HGUT_00157__.RAST.CDS.168 or Paeniclostridium_sordellii_MGYG_HGUT_00157__.RAST.CDS.1461.
- 2-Octaprenyl-6-methoxy-1,4-benzoquinone + S-Adenosyl-L-methionine → 2-Octaprenyl-3-methyl-6-methoxy-1,4-benzoquinone + S-Adenosyl-L-homocysteine + H+ in the cytoplasm. URFGTT (EC 2.1.1.-), encoded by Paeniclostridium_sordellii_MGYG_HGUT_00157__.RAST.CDS.2759.

Genes: Paeniclostridium_sordellii_MGYG_HGUT_00157__.RAST.CDS.1070, Paeniclostridium_sordellii_MGYG_HGUT_00157__.RAST.CDS.1071, Paeniclostridium_sordellii_MGYG_HGUT_00157__.RAST.CDS.1073, Paeniclostridium_sordellii_MGYG_HGUT_00157__.RAST.CDS.1069, Paeniclostridium_sordellii_MGYG_HGUT_00157__.RAST.CDS.1015, Paeniclostridium_sordellii_MGYG_HGUT_00157__.RAST.CDS.47, Paeniclostridium_sordellii_MGYG_HGUT_00157__.RAST.CDS.100, Paeniclostridium_sordellii_MGYG_HGUT_00157__.RAST.CDS.124, Paeniclostridium_sordellii_MGYG_HGUT_00157__.RAST.CDS.2985, Paeniclostridium_sordellii_MGYG_HGUT_00157__.RAST.CDS.573, Paeniclostridium_sordellii_MGYG_HGUT_00157__.RAST.CDS.2403, Paeniclostridium_sordellii_MGYG_HGUT_00157__.RAST.CDS.794, Paeniclostridium_sordellii_MGYG_HGUT_00157__.RAST.CDS.1863, Paeniclostridium_sordellii_MGYG_HGUT_00157__.RAST.CDS.135, Paeniclostridium_sordellii_MGYG_HGUT_00157__.RAST.CDS.121, Paeniclostridium_sordellii_MGYG_HGUT_00157__.RAST.CDS.123, Paeniclostridium_sordellii_MGYG_HGUT_00157__.RAST.CDS.1018, Paeniclostridium_sordellii_MGYG_HGUT_00157__.RAST.CDS.430, Paeniclostridium_sordellii_MGYG_HGUT_00157__.RAST.CDS.332, Paeniclostridium_sordellii_MGYG_HGUT_00157__.RAST.CDS.168, Paeniclostridium_sordellii_MGYG_HGUT_00157__.RAST.CDS.1461, Paeniclostridium_sordellii_MGYG_HGUT_00157__.RAST.CDS.2759

Subsystem: Cell wall biosynthesis